Organism: Streptomyces sporangiiformans. Proteins placed by automatic annotation (unreviewed entries).

Sub-pathway: ppGpp from GTP
Step 1 of 2: GTP diphosphokinase (EC 2.7.6.5). Genes: FGD71_023540 (A0A505DH04)
  GTP + ATP = guanosine 3'-diphosphate 5'-triphosphate + AMP [RHEA:22088]

Pathway: ppGpp biosynthesis (purine metabolism) in Streptomyces sporangiiformans.
